MapMan bin: Phytohormone action > strigolactone > biosynthesis > oxidoreductase (LBO)
Species: Citrus clementina
Database: MapMan bin assignment (PLAZA 5.0)
Identifier: 11.9.1.5
Parent bin: Phytohormone action > strigolactone > biosynthesis

Genes assigned to this bin (1):
- LOC18032578 (protein SRG1)
